Organism: Danio rerio

Ligands in cell-cell communication lists:
wfikkn2a: listed by ConnectomeDB2025; inferred from the human pair; PMID 32822567, 37398498

Receptor: igdcc4